A KEGG organism pathway
Organism: Panthera uncia (snow leopard) (Eukaryotes > Animals > Mammals > Carnivora)
Projected from a reference pathway through KEGG orthologs, so not all of it need apply to this organism.

## Interactions and regulation (reference wiring, genes placed by orthology)
- Key: -> activation, -| inhibition, => induced expression, =| repressed expression, --- binding, -+- dissociation, ..> indirect effect, -/- lost interaction, ... state change.
- IRAK4 --- MYD88; IRAK1
- IRAK1 phosphorylates NFKBIA
- NFKBIA --- REL
- BTRC/FBXW11 -> NFKBIA (ubiquitination)
- DUOX2/DUOX1 -> Hydrogen peroxide
- MAP3K4 -> MAP2K3 (phosphorylation)
- MAP2K3 -> MAPK12 group (MAPK12, MAPK11, MAPK13, MAPK14) (phosphorylation)
- MAPK12 group -> ATF2 (phosphorylation)
- UBE2D3/UBE2D1/UBE2D2 --- UBE2V2 group (UBE2V2, UBE2V1, 125918398 [UBE2V], 125918403 [UBE2V], 125923079 [UBE2V], 125924430 [UBE2V], 125927572 [UBE2V], 125931588 [UBE2V], 125933749 [UBE2V]); BIRC2/125917180 [BIRC2_3]/125918027 [BIRC2_3]
- UBE2V2 group --- UBE2N group (UBE2N, 125921666 [UBE2N], 125932358 [UBE2N], 125934609 [UBE2N])
- BIRC2/125917180 [BIRC2_3]/125918027 [BIRC2_3] --- UBE2N group
- BIRC2/125917180 [BIRC2_3]/125918027 [BIRC2_3] --- CASP8 (ubiquitination)
- CASP8 --- FADD
- MAP3K7 -> MAP2K7 (phosphorylation)
- MAP3K7 --- TAB2
- MAP2K7 -> MAPK8 group (MAPK8, MAPK9, 125916877 [JNK], 125917114 [JNK]) (phosphorylation)
- IKBKB -> NFKB1 (phosphorylation)
- FAF1 -| NFKB1

## Genes
- FADD (125929964): FAS-associated death domain protein [K02373]
- NFKB1 (125923687): nuclear factor NF-kappa-B p105 subunit isoform X1 [K02580]
- BTRC (125933427): F-box/WD repeat-containing protein 1A isoform X1 [K03362]
- FBXW11 (125934991): F-box/WD repeat-containing protein 11 isoform X1 [K03362]
- CASP8 (125911772): caspase-8 isoform X1 [K04398; EC 3.4.22.61]
- TAB2 (125938017): TAK1-binding protein 2 [K04404]
- MAP3K7 (125938695): mitogen-activated protein kinase kinase kinase 7 isoform X1 [K04427; EC 2.7.11.25]
- MAP3K4 (125939033): mitogen-activated protein kinase kinase kinase 4 isoform X1 [K04428; EC 2.7.11.25]
- MAP2K7 (125928966): dual specificity mitogen-activated protein kinase kinase 7 isoform X1 [K04431; EC 2.7.12.2]
- MAP2K3 (125926929): dual specificity mitogen-activated protein kinase kinase 3 [K04432; EC 2.7.12.2]
- 125916877: mitogen-activated protein kinase 10-like [K04440; EC 2.7.11.24]
- 125917114: mitogen-activated protein kinase 10 [K04440; EC 2.7.11.24]
- MAPK8 (125933328): mitogen-activated protein kinase 8 isoform X1 [K04440; EC 2.7.11.24]
- MAPK9 (125935352): mitogen-activated protein kinase 9 isoform X1 [K04440; EC 2.7.11.24]
- MAPK12 (125919741): mitogen-activated protein kinase 12 [K04441; EC 2.7.11.24]
- MAPK11 (125919935): mitogen-activated protein kinase 11 [K04441; EC 2.7.11.24]
- MAPK13 (125937867): mitogen-activated protein kinase 13 [K04441; EC 2.7.11.24]
- MAPK14 (125937868): mitogen-activated protein kinase 14 isoform X1 [K04441; EC 2.7.11.24]
- JUN (125912547): transcription factor Jun [K04448]
- ATF2 (125911819): cyclic AMP-dependent transcription factor ATF-2 isoform X1 [K04450]
- MYD88 (125921434): myeloid differentiation primary response protein MyD88 [K04729]
- IRAK1 (125932080): interleukin-1 receptor-associated kinase 1 [K04730; EC 2.7.11.1]
- IRAK4 (125918985): interleukin-1 receptor-associated kinase 4 [K04733; EC 2.7.11.1]
- NFKBIA (125909567): NF-kappa-B inhibitor alpha [K04734]
- UBE2D3 (125923694): ubiquitin-conjugating enzyme E2 D3 isoform X1 [K06689; EC 2.3.2.23]
- UBE2D1 (125932647): ubiquitin-conjugating enzyme E2 D1 isoform X1 [K06689; EC 2.3.2.23]
- UBE2D2 (125935574): ubiquitin-conjugating enzyme E2 D2 isoform X1 [K06689; EC 2.3.2.23]
- IKBKB (125923306): inhibitor of nuclear factor kappa-B kinase subunit beta isoform X1 [K07209; EC 2.7.11.10]
- REL (125937022): proto-oncogene c-Rel [K09254]
- ANK2 (125923037): ankyrin-2 isoform X1 [K09255]
- UBE2N (125919418): ubiquitin-conjugating enzyme E2 N [K10580; EC 2.3.2.23]
- 125921666: LOW QUALITY PROTEIN: ubiquitin-conjugating enzyme E2 N-like [K10580; EC 2.3.2.23]
- 125932358: ubiquitin-conjugating enzyme E2 N-like [K10580; EC 2.3.2.23]
- 125934609: ubiquitin-conjugating enzyme E2 N-like [K10580; EC 2.3.2.23]
- 125918398: ubiquitin-conjugating enzyme E2 variant 2-like [K10704]
- 125918403: ubiquitin-conjugating enzyme E2 variant 2-like [K10704]
- 125923079: ubiquitin-conjugating enzyme E2 variant 1 [K10704]
- 125924430: ubiquitin-conjugating enzyme E2 variant 1-like [K10704]
- UBE2V2 (125924703): ubiquitin-conjugating enzyme E2 variant 2 [K10704]
- 125927572: ubiquitin-conjugating enzyme E2 variant 1-like [K10704]
- 125931588: ubiquitin-conjugating enzyme E2 variant 2-like [K10704]
- 125933749: ubiquitin-conjugating enzyme E2 variant 2-like [K10704]
- UBE2V1 (125936059): ubiquitin-conjugating enzyme E2 variant 1 isoform X1 [K10704]
- DUOX2 (125909963): dual oxidase 2 [K13411; EC 1.6.3.1, 1.11.1.-]
- DUOX1 (125910376): dual oxidase 1 [K13411; EC 1.6.3.1, 1.11.1.-]
- 125917180: baculoviral IAP repeat-containing protein 3-like isoform X1 [K16060]
- 125918027: baculoviral IAP repeat-containing protein 3-like isoform X1 [K16060]
- BIRC2 (125929805): baculoviral IAP repeat-containing protein 2 [K16060]
- FAF1 (125913459): FAS-associated factor 1 [K20703]

Name of this pathway: Toll and Imd signaling pathway - Panthera uncia (snow leopard)
KEGG pathway puc04624
Class: Organismal Systems > Immune system
